Pectin degradation in Telmatospirillum siberiense

Class: Glycan metabolism. Proteins placed by automatic annotation (unreviewed entries).

Sub-pathway: 2-dehydro-3-deoxy-D-gluconate from pectin
Step 4 of 5: 5-dehydro-4-deoxy-D-glucuronate isomerase (EC 5.3.1.17). Genes: kduI (CWS72_07575, A0A2N3PXC6)
  5-dehydro-4-deoxy-D-glucuronate = 3-deoxy-D-glycero-2,5-hexodiulosonate [RHEA:23896]
